Organism: Mus musculus (translated from human by orthology)

Regulation collected from pathway and interaction resources:
Mmp14 (Matrix metalloproteinase-14) acts on [this gene product] [HINT, HPRD, HPRD-phos, SPIKE; PMID 11773076, 12220632, 16713569]
Prkcz (Protein kinase C zeta type) acts on [this gene product] [HINT, HPRD, InnateDB, IntAct, PhosphoPoint, SPIKE; PMID 10831594, 25852190, 16713569]
Ikbkb acts on [this gene product] [PhosphoPoint, SPIKE; PMID 14743216, 17145710]
Map3k14 (Mitogen-activated protein kinase kinase kinase 14) acts on [this gene product] [PhosphoPoint, SPIKE; PMID 14743216, 17145710]
Map3k3 (Mitogen-activated protein kinase kinase kinase 3) acts on [this gene product] [PhosphoPoint, SPIKE; PMID 14743216, 17145710]
Mapk1 (Mitogen-activated protein kinase 1) acts on [this gene product] [HPRD, InnateDB, PhosphoPoint, SPIKE; PMID 11866440, 16713569]
Mapk3 (Mitogen-activated protein kinase 3) acts on [this gene product] [HPRD, InnateDB, PhosphoPoint, SPIKE; PMID 11866440, 16713569]
Prkca acts on [this gene product] [HPRD, InnateDB, PhosphoPoint, SPIKE; PMID 10831594, 16713569]
Prkcd (Protein kinase C delta type) acts on [this gene product] [HPRD, InnateDB, PhosphoPoint, SPIKE; PMID 10831594, 16713569]
Prkd1 (Serine/threonine-protein kinase D1) acts on [this gene product] [HPRD, InnateDB, IntAct, Lit-BM-17, PhosphoPoint, SPIKE; PMID 10831594, 16713569]
Ripk3 (Receptor-interacting serine/threonine-protein kinase 3) acts on [this gene product] [PhosphoPoint, SPIKE; PMID 14743216, 17145710]
Atm (Serine-protein kinase ATM) acts on [this gene product] [SPIKE, iPTMnet; PMID 18070599]
Esr1 (Estrogen receptor) regulates transcription of [this gene product] [HTRIdb; PMID 18414489]
Sp1 induces transcription of [this gene product] [DoRothEA-A, HTRI, HTRIdb, TRRUST, DoRothEA confidence A; PMID 11278463]
Binding partners, no direction known: [this gene product] [HINT, HPRD; PMID 10097078, 2372546, 32559765]; Coil [HPRD, SPIKE; PMID 16713569]; Exosc6 [HPRD, SPIKE; PMID 15231747, 16713569]; Gab1 [HPRD, SPIKE; PMID 10747014, 16713569]; Habp4 [HINT, HPRD, Lit-BM-17, SPIKE; PMID 16455055, 19523114]; Nfkbie [Lit-BM-17, SPIKE; PMID 14743216, 21988832, 17145710]; Prrc2a [HPRD, SPIKE; PMID 14667819, 16713569]; Srsf1 [HPRD, SPIKE; PMID 10022843, 16713569]; Vtn [HINT, IntAct; PMID 33961781, 8900153]; Ybx1 [HINT, IntAct, SPIKE; PMID 23986595, 25497084, 33961781, 35271311, 21653829, 16713569]; Ywhab [DOMINO, HPRD, SPIKE; PMID 15324660]; Ywhag [DOMINO, HPRD, SPIKE; PMID 15324660]

Target: C1qbp
Identifier: Q8R5L1